Phenylpropanoid biosynthesis in Lachnospira sp. 2789STDY5834967 / Clostridiales bacterium KLE1615 & 41 12 two minus (metagenomic species pangenome msp_0572)
Subsystem of Gut microbiome atlas model msp_0572, a genome-scale metabolic model of Lachnospira sp. 2789STDY5834967 / Clostridiales bacterium KLE1615 & 41 12 two minus (metagenomic species pangenome msp_0572). It holds 4 reactions.
The model file names no subsystems; reactions are grouped by the subsystem or pathway that their identifiers have in BiGG, VMH, KEGG or MetaCyc, so a group may be only a fragment of its pathway.

1. phenylacrylic acid decarboxylase (rxn02118), EC 4.1.1.-
   H+ + 4-Coumarate => CO2 + 4-Vinylphenol  (cytosol)

2. rxn02415, EC 4.1.1.-
   H+ + Caffeate => CO2 + 3,4-Dihydroxystyrene  (cytosol)

3. beta-D-Glucosyl-2-coumarinate glucohydrolase (rxn03402), EC 3.2.1.21
   H2O + beta-D-Glucosyl-2-coumarinate => D-Glucose + 2-Coumarinate  (cytosol)

4. S-adenosyl-L-methionine:caffeoyl-CoA 3-O-methyltransferase (rxn04432), EC 2.1.1.104
   S-Adenosyl-L-methionine + 5-Hydroxyferuloyl-CoA <=> S-Adenosyl-homocysteine + H+ + Sinapoyl-CoA  (cytosol)